Organism: Rattus norvegicus

Function:
Activates the protein kinase activity of mTORC1, and thereby plays a role in the regulation of apoptosis. Stimulates the phosphorylation of S6K1 and EIF4EBP1 through activation of mTORC1 signaling. Has low intrinsic GTPase activity.

Enzyme or complex: GTP-binding protein Rheb (Rheb, UniProt Q62639)